Regulon: LOC104811165 targets
Species: Tarenaya hassleriana
Database: PlantRegMap
Product: transcription factor MYB46
Method: promoter scan with the factor's binding motif, no further support

Genes with the motif in their promoter (189):
LOC104822097 LOC104822426 LOC104826655 LOC104798681 LOC104801644 LOC104807418 LOC104825791 LOC104804638 LOC104798848 LOC104818702 LOC104826264 LOC104807238 LOC104799112 LOC104808945 LOC104821275 LOC104811043 LOC104798653 LOC104815189 LOC104807697 LOC104815807 LOC104825700 LOC104802110 LOC104824657 LOC104807596 LOC104818069
LOC104825531 LOC104825781 LOC104819013 LOC104820477 LOC104820053 LOC104801929 LOC104821788 LOC104817045 LOC104824548 LOC104812871 LOC104824410 LOC104803090 LOC104802853 LOC104821087 LOC104806950 LOC104822861 LOC104805257 LOC104818927 LOC104819861 LOC104814630 LOC104802354 LOC104810192 LOC104807973 LOC104803052 LOC104809446
LOC104816987 LOC104816120 LOC104799031 LOC104817994 LOC104826414 LOC104798350 LOC104824644 LOC104798845 LOC104820421 LOC104817934 LOC104815207 LOC104819864 LOC104802094 LOC104813368 LOC104823831 LOC104823309 LOC104822155 LOC104799028 TRNAG-UCC LOC104820948 LOC104808295 LOC104804727 LOC104826199 LOC104827546 LOC104824363
LOC104809097 LOC104812397 LOC104823081 LOC104816119 LOC104814489 LOC104803032 LOC104812588 LOC104810059 LOC104815553 LOC104823725 LOC104818584 LOC104826743 LOC104800830 LOC104802797 LOC104808124 LOC104814975 LOC104820613 LOC104803459 LOC104807023 LOC104810328 LOC104816400 LOC104807906 LOC104811313 LOC104817923 LOC104826861
LOC104806790 LOC104800637 LOC104817794 LOC104815697 LOC104821306 LOC104820949 LOC104824887 LOC104825289 LOC104827759 LOC104815186 LOC104821373 LOC104798999 LOC104811765 LOC104806702 LOC104808398 LOC104820290 LOC104814135 LOC104802342 LOC104816538 LOC104818154 LOC104799065 LOC104812749 LOC104817810 LOC104826265 LOC104818944
LOC104818690 LOC104802515 LOC104809636 LOC104825308 LOC104826365 LOC104816883 LOC104822895 LOC104820786 LOC104799680 LOC104817933 LOC104826438 LOC104822488 LOC104821921 LOC104806519 LOC104822762 LOC104825462 LOC104807021 LOC104804647 LOC104824366 LOC104825740 LOC104812872 LOC104800114 TRNAR-CCU LOC104816636 LOC104806303
LOC104804342 LOC104802109 LOC104814190 LOC104819955 LOC104808359 LOC104807762 LOC104815451 LOC104826252 LOC104814811 LOC104811771 LOC104808078 LOC104802898 LOC104807321 LOC104810120 LOC104813156 LOC104816444 LOC104827448 LOC104802832 LOC104807836 LOC104826564 LOC104825417 LOC104822277 LOC104812899 LOC104803007 LOC104825716
LOC104826552 LOC104804052 LOC104824541 LOC104802087 LOC104803463 LOC104820872 LOC104803894 LOC104826976 LOC104817930 LOC104798849 LOC104815888 LOC104818796 LOC104812268 LOC104815243
